Organism: Calamus simplicifolius
Source: MapMan bin assignment (PLAZA 5.0)

Genes assigned to this bin (1):
- CALSI_Maker00017729

MapMan bin: RNA processing > ribonuclease activities > RNA-dependent RNase P complex > component RPP14/POP5
Identifier: 16.6.3.5
Parent bin: RNA processing > ribonuclease activities > RNA-dependent RNase P complex
